Organism: Acetomicrobium thermoterrenum DSM 13490. Proteins placed by automatic annotation (unreviewed entries).

Sub-pathway: prephenate from chorismate
Step 1 of 1: chorismate mutase (EC 5.4.99.5); prephenate dehydratase (EC 4.2.1.51). Genes: SAMN03080603_01351 (A0A1H3G224)
  chorismate = prephenate [RHEA:13897]
  prephenate + H(+) = 3-phenylpyruvate + CO2 + H2O [RHEA:21648]

Pathway: prephenate biosynthesis (metabolic intermediate biosynthesis) in Acetomicrobium thermoterrenum DSM 13490.
